pentachlorophenol degradation in Undaria pinnatifida
Subsystem of phaeogem Undaria pinnatifida, a genome-scale metabolic model of Undaria pinnatifida. It holds 4 reactions and 47 genes.

1. RXN-18405
   H+ + 2,3,5,6-tetrachlorohydroquinone + glutathione => 2,3,5-trichloro-6-(glutathion-S-yl)-hydroquinone + chloride  (cytosol)
   Genes: (UNPIN0886CG0040) or (UNPIN0390CG0030 and UNPIN0705CG0020 and UNPIN0390CG0010 and UNPIN0705CG0030) or (UNPIN2027CG0020 and UNPIN0179CG0250) or (UNPIN1003CG0030 and UNPIN1458CG0030 and UNPIN1003CG0040) or (UNPIN0167CG0120) or (UNPIN0260CG0040) or (UNPIN0050CG0680) or (UNPIN0280CG0190) or (UNPIN0318CG0180) or (UNPIN0132CG0060) or (UNPIN0049CG0260) or (UNPIN0397CG0040) or (UNPIN0390CG0030 and UNPIN0705CG0020) or (UNPIN0131CG0280) or (UNPIN0525CG0020 and UNPIN0525CG0080 and UNPIN0525CG0030) or (UNPIN0131CG0260) or (UNPIN1399CG0030 and UNPIN0333CG0030) or (UNPIN0922CG0020) or (UNPIN0131CG0210 and UNPIN0131CG0200) or (UNPIN0348CG0070) or (UNPIN0893CG0030 and UNPIN0333CG0020 and UNPIN1455CG0020) or (UNPIN0002CG0280) or (UNPIN0969CG0120 and UNPIN2187CG0020 and UNPIN2315CG0020) or (UNPIN0052CG0360) or (UNPIN0333CG0050) or (UNPIN0893CG0030 and UNPIN0333CG0020 and UNPIN1455CG0020 and UNPIN0893CG0020) or (UNPIN0298CG0090) or (UNPIN0082CG0110) or (UNPIN2027CG0030) or (UNPIN1528CG0060) or (UNPIN0179CG0250) or (UNPIN1399CG0020) or (UNPIN1399CG0010) or (UNPIN0333CG0090) or (UNPIN0333CG0040)

2. RXN-18406
   2,3,5-trichloro-6-(glutathion-S-yl)-hydroquinone + glutathione => 2,3,6-trichlorohydroquinone + glutathione disulfide + H+  (cytosol)
   Genes: (UNPIN0969CG0120 and UNPIN2187CG0020 and UNPIN2315CG0020) or (UNPIN0348CG0070)

3. RXN-18407
   2,3,6-trichlorohydroquinone + glutathione => 2,6-dichloro-3-(glutathion-S-yl)-hydroquinone + chloride  (cytosol)
   Genes: (UNPIN0886CG0040) or (UNPIN0390CG0030 and UNPIN0705CG0020 and UNPIN0390CG0010 and UNPIN0705CG0030) or (UNPIN2027CG0020 and UNPIN0179CG0250) or (UNPIN1003CG0030 and UNPIN1458CG0030 and UNPIN1003CG0040) or (UNPIN0167CG0120) or (UNPIN0260CG0040) or (UNPIN0050CG0680) or (UNPIN0280CG0190) or (UNPIN0318CG0180) or (UNPIN0132CG0060) or (UNPIN0049CG0260) or (UNPIN0397CG0040) or (UNPIN0390CG0030 and UNPIN0705CG0020) or (UNPIN0131CG0280) or (UNPIN0525CG0020 and UNPIN0525CG0080 and UNPIN0525CG0030) or (UNPIN0131CG0260) or (UNPIN1399CG0030 and UNPIN0333CG0030) or (UNPIN0922CG0020) or (UNPIN0131CG0210 and UNPIN0131CG0200) or (UNPIN0348CG0070) or (UNPIN0893CG0030 and UNPIN0333CG0020 and UNPIN1455CG0020) or (UNPIN0002CG0280) or (UNPIN0969CG0120 and UNPIN2187CG0020 and UNPIN2315CG0020) or (UNPIN0052CG0360) or (UNPIN0333CG0050) or (UNPIN0893CG0030 and UNPIN0333CG0020 and UNPIN1455CG0020 and UNPIN0893CG0020) or (UNPIN0298CG0090) or (UNPIN0082CG0110) or (UNPIN2027CG0030) or (UNPIN1528CG0060) or (UNPIN0179CG0250) or (UNPIN1399CG0010) or (UNPIN0333CG0090) or (UNPIN0333CG0040) or (UNPIN1399CG0020)

4. RXN-18403
   2,6-dichloro-3-(glutathion-S-yl)-hydroquinone + glutathione => H+ + 2,6-dichlorohydroquinone + glutathione disulfide  (cytosol)
   Genes: (UNPIN0348CG0070) or (UNPIN0969CG0120 and UNPIN2187CG0020 and UNPIN2315CG0020)